Taurine and hypotaurine metabolism in unclassified Muribaculaceae (metagenomic species pangenome msp_1836)
Subsystem of Gut microbiome atlas model msp_1836, a genome-scale metabolic model of unclassified Muribaculaceae (metagenomic species pangenome msp_1836). It holds 3 reactions.
The model file names no subsystems; reactions are grouped by the subsystem or pathway that their identifiers have in BiGG, VMH, KEGG or MetaCyc, so a group may be only a fragment of its pathway.

reaction | equation | compartment | EC | gene rule | PMID
rxn00173: Acetyl-CoA:orthophosphate acetyltransferase | Phosphate + Acetyl-CoA + H+ <-> CoA + Acetylphosphate | cytosol | 2.3.1.8 | - | -
rxn00225: ATP:acetate phosphotransferase | ADP + Acetylphosphate -> ATP + Acetate + H+ | cytosol | 2.7.2.1, 2.7.2.15 | - | -
rxn01758 | H2O + NAD + 3-Sulfinoalanine -> NADH + H+ + L-Cysteate | cytosol | - | - | -